Lipoprotein biosynthesis (diacylglyceryl transfer) in Vibrio inusitatus NBRC 102082

Class: Protein modification. Proteins placed by automatic annotation (unreviewed entries).

Member: phosphatidylglycerol--prolipoprotein diacylglyceryl transferase (EC 2.5.1.145). Genes: lgt (VIN01S_18570, A0A4Y3HV42)
  L-cysteinyl-[prolipoprotein] + a 1,2-diacyl-sn-glycero-3-phospho-(1'-sn-glycerol) = an S-1,2-diacyl-sn-glyceryl-L-cysteinyl-[prolipoprotein] + sn-glycerol 1-phosphate + H(+) [RHEA:56712]
